Peptidoglycan recycling in Stappia taiwanensis

Class: Cell wall biogenesis. Proteins placed by automatic annotation (unreviewed entries).

Member: anhydro-N-acetylmuramic acid kinase (EC 2.7.1.170). Genes: anmK (H1W37_05930, A0A838XR66)
  1,6-anhydro-N-acetyl-beta-muramate + ATP + H2O = N-acetyl-D-muramate 6-phosphate + ADP + H(+) [RHEA:24952]
